Organism: Ceratitis capitata. Proteins placed by automatic annotation (unreviewed entries).

Member: molybdopterin synthase (EC 2.8.1.12). Genes: MO2B1 (W8BLF6), Mocs2 (CCAP1982_LOCUS3484, A0A811U7F2)
  2 [molybdopterin-synthase sulfur-carrier protein]-C-terminal-Gly-aminoethanethioate + cyclic pyranopterin phosphate + H2O = molybdopterin + 2 [molybdopterin-synthase sulfur-carrier protein]-C-terminal Gly-Gly + 2 H(+) [RHEA:26333]
Member: molybdopterin molybdotransferase (EC 2.10.1.1); molybdopterin adenylyltransferase (EC 2.7.7.75). Genes: CIN (W8AH29)
  adenylyl-molybdopterin + molybdate = Mo-molybdopterin + AMP + H(+) [RHEA:35047]
  molybdopterin + ATP + H(+) = adenylyl-molybdopterin + diphosphate [RHEA:31331]
Member: cyclic pyranopterin monophosphate synthase (EC 4.6.1.17). Genes: MOCS1 (W8AYU2)
  (8S)-3',8-cyclo-7,8-dihydroguanosine 5'-triphosphate = cyclic pyranopterin phosphate + diphosphate [RHEA:49580]
Member: cyclic pyranopterin monophosphate synthase (EC 4.6.1.17); GTP 3',8-cyclase (EC 4.1.99.22). Genes: MOCS1 (W8BE00), CCAP1982_LOCUS11054 (A0A811UY17)
  (8S)-3',8-cyclo-7,8-dihydroguanosine 5'-triphosphate = cyclic pyranopterin phosphate + diphosphate [RHEA:49580]
  GTP + AH2 + S-adenosyl-L-methionine = (8S)-3',8-cyclo-7,8-dihydroguanosine 5'-triphosphate + 5'-deoxyadenosine + L-methionine + A + H(+) [RHEA:49576]

Pathway: molybdopterin biosynthesis (cofactor biosynthesis) in Ceratitis capitata.
